Pathway: Polyketide sugar unit biosynthesis - Mariniblastus fucicola
KEGG pathway mff00523
Organism: Mariniblastus fucicola (Prokaryotes > Bacteria > Planctomycetota > Mariniblastus)
The steps and any description are KEGG's general ones. This genome's genes are matched to them by orthology.
Class: Metabolism > Metabolism of terpenoids and polyketides

dTDP-L-Rha biosynthesis, Glc-1P => dTDP-L-Rha (module M00793, partly present):
Step 1: D-Glucose 1-phosphate => dTDP-glucose. dTTP + D-Glucose 1-phosphate <=> Diphosphate + dTDP-glucose (R02328, EC 2.7.7.24). Catalysed by glucose-1-phosphate thymidylyltransferase: rmlA (MFFC18_01350).
Step 2: dTDP-glucose => dTDP-4-oxo-6-deoxy-D-glucose. dTDP-glucose <=> dTDP-4-oxo-6-deoxy-D-glucose + H2O (R06513, EC 4.2.1.46). Catalysed by dTDP-glucose 4,6-dehydratase: rffG_1 (MFFC18_01340).
Step 3: dTDP-4-oxo-6-deoxy-D-glucose => dTDP-4-dehydro-beta-L-rhamnose. Reaction R06514. No gene is listed for this step.
Step 4: dTDP-4-dehydro-beta-L-rhamnose => dTDP-L-rhamnose. dTDP-L-rhamnose + NADP+ <=> dTDP-4-dehydro-beta-L-rhamnose + NADPH + H+ (R02777, EC 1.1.1.133). Catalysed by dTDP-4-dehydrorhamnose reductase: rmlD (MFFC18_16850).
